Organism: Uria aalge. Proteins placed by automatic annotation (unreviewed entries).

Member: leukotriene-A4 hydrolase (EC 3.3.2.6). Genes: Lta4h (URIAAL_R12589, A0A7L3UJ76)
  leukotriene A4 + H2O = leukotriene B4 [RHEA:22324]

Pathway: leukotriene B4 biosynthesis (lipid metabolism) in Uria aalge.
